Organism: Cucumis sativus L.
Source: MapMan bin assignment (PLAZA 5.0)

Genes assigned to this bin (1):
- CsaV3_6G007490

MapMan bin: Cellular respiration > tricarboxylic acid cycle > succinyl-CoA ligase heterodimer > subunit beta
Identifier: 2.3.5.2
Parent bin: Cellular respiration > tricarboxylic acid cycle > succinyl-CoA ligase heterodimer
